Hypertrophic cardiomyopathy - Equus caballus (horse)
KEGG pathway ecb05410
Organism: Equus caballus (horse) (Eukaryotes > Animals > Mammals > Perissodactyla)
The steps and any description are KEGG's general ones. This genome's genes are matched to them by orthology.
Class: Human Diseases > Cardiovascular disease

Hypertrophic cardiomyopathy (HCM) is a primary myocardial disorder with an autosomal dominant pattern of inheritance that is characterized by hypertrophy of the left ventricles with histological features of myocyte hypertrophy, myfibrillar disarray, and interstitial fibrosis. HCM is one of the most common inherited cardiac disorders, with a prevalence in young adults of 1 in 500. Hundreds of mutations in the genes that encode protein constituents of the sarcomere have been identified in HCM. These mutations increase the Ca2+ sensitivity of cardiac myofilaments. Increased myofilament Ca2+ sensitivity is expected to increase the ATP utilization by actomyosin at submaximal Ca2+ concentrations, which might cause an imbalance in energy supply and demand in the heart under severe stress. The inefficient use of ATP suggests that an inability to maintain normal ATP levels could be the central abnormality. This theory might be supported by the discovery of the role of a mutant PRKAG2 gene in HCM, which in active form acts as a central sensing mechanism protecting cells from depletion of ATP supplies. The increase in the myfilament Ca2+ sensitivity well account for the diastolic dysfunction of model animals as well as human patients of HCM. It has been widely proposed that left ventricular hypertrophy is not a primary manifestation but develops as compensatory response to sarcomere dysfunction.

Interactions and regulation (reference wiring, genes placed by orthology):
  Key: -> activation, -| inhibition, => induced expression, =| repressed expression, --- binding, -+- dissociation, ..> indirect effect, -/- lost interaction, ... state change.
  LAMA1/LAMA2 --- DAG1
  DAG1 --- DAG1
  DAG1 --- DMD
  DMD --- ACTB/ACTG1
  ITGB1 group (ITGB1, ITGB3, ITGB4, ITGB5, ITGB6, ITGB7, ITGB8) --- ACTB/ACTG1
  SSPN --- the complex of SGCD + SGCG/SGCZ + SGCB + SGCA/SGCE
  DTNA --- the complex of SNTA1/SNTB1/SNTB2 + NOS1 + DMD
  CAV3 --- NOS1
  TNNC1 --- TNNI3; TNNT2
  TNNT2 --- TNNI3; TPM1 group (TPM1, TPM2, TPM3, TPM4)
  TNNI3 --- ACTC1
  ACTC1 --- TPM1 group; MYH6/MYH7
  MYH6/MYH7 --- MYL3; MYL2
  MYBPC3 --- MYH6/MYH7

Genes:
  ACE3 (100064777): LOW QUALITY PROTEIN: angiotensin-converting enzyme-like protein Ace3 [K01283; EC 3.4.15.1]
  ACE (100064801): angiotensin-converting enzyme isoform X2 [K01283; EC 3.4.15.1]
  TNF (100033834): tumor necrosis factor [K03156]
  CACNA1C (100049924): voltage-dependent L-type calcium channel subunit alpha-1C isoform X1 [K04850]
  CACNA1D (100051186): voltage-dependent L-type calcium channel subunit alpha-1D isoform X1 [K04851]
  CACNA1F (100062861): voltage-dependent L-type calcium channel subunit alpha-1F isoform X1 [K04853]
  CACNA1S (100034092): voltage-dependent L-type calcium channel subunit alpha-1S [K04857]
  CACNA2D1 (100057533): voltage-dependent calcium channel subunit alpha-2/delta-1 isoform X1 [K04858]
  CACNA2D2 (100061645): voltage-dependent calcium channel subunit alpha-2/delta-2 isoform X1 [K04859]
  CACNA2D3 (100059197): voltage-dependent calcium channel subunit alpha-2/delta-3 isoform X1 [K04860]
  CACNA2D4 (100630648): voltage-dependent calcium channel subunit alpha-2/delta-4 [K04861]
  CACNB1 (100055054): voltage-dependent L-type calcium channel subunit beta-1 isoform X2 [K04862]
  CACNB2 (100055971): voltage-dependent L-type calcium channel subunit beta-2 isoform X3 [K04863]
  CACNB3 (100051367): voltage-dependent L-type calcium channel subunit beta-3 isoform X4 [K04864]
  CACNB4 (100057916): voltage-dependent L-type calcium channel subunit beta-4 isoform X1 [K04865]
  CACNG1 (100053535): voltage-dependent calcium channel gamma-1 subunit [K04866]
  CACNG2 (100054570): voltage-dependent calcium channel gamma-2 subunit isoform X1 [K04867]
  CACNG3 (100068407): voltage-dependent calcium channel gamma-3 subunit [K04868]
  CACNG4 (106780860): voltage-dependent calcium channel gamma-4 subunit [K04869]
  CACNG5 (100063388): voltage-dependent calcium channel gamma-5 subunit [K04870]
  CACNG6 (100147407): voltage-dependent calcium channel gamma-6 subunit isoform X1 [K04871]
  CACNG7 (100062937): voltage-dependent calcium channel gamma-7 subunit [K04872]
  CACNG8 (100147684): LOW QUALITY PROTEIN: voltage-dependent calcium channel gamma-8 subunit [K04873]
  RYR2 (100057437): ryanodine receptor 2 isoform X1 [K04962]
  IL6 (100034196): interleukin-6 precursor [K05405]
  IGF1 (100034198): insulin-like growth factor I precursor [K05459]
  LAMA1 (100059860): laminin subunit alpha-1 isoform X1 [K05637]
  LAMA2 (100073067): laminin subunit alpha-2 isoform X3 [K05637]
  ACTB (100033878): actin, cytoplasmic 1 [K05692]
  ACTG1 (100050139): actin, cytoplasmic 2 [K05692]
  ITGB1 (100055024): integrin beta-1 precursor [K05719]
  SLC8A1 (100034157): sodium/calcium exchanger 1 precursor [K05849]
  SLC8A3 (100053312): sodium/calcium exchanger 3 isoform X1 [K05849]
  SLC8A2 (100146819): sodium/calcium exchanger 2 isoform X1 [K05849]
  ATP2A1 (100064403): sarcoplasmic/endoplasmic reticulum calcium ATPase 1 isoform X2 [K05853; EC 7.2.2.10]
  ATP2A3 (100072684): sarcoplasmic/endoplasmic reticulum calcium ATPase 3 isoform X4 [K05853; EC 7.2.2.10]
  ATP2A2 (791242): sarcoplasmic/endoplasmic reticulum calcium ATPase 2 [K05853; EC 7.2.2.10]
  TNNC1 (100051811): troponin C, slow skeletal and cardiac muscles [K05865]
  DAG1 (100053150): dystroglycan 1 [K06265]
  ITGA2B (100009697): integrin alpha-IIb precursor [K06476]
  ITGA1 (100063434): integrin alpha-1 precursor [K06480]
  ITGA2 (100063367): integrin alpha-2 [K06481]
  ITGA3 (100056202): integrin alpha-3 isoform X1 [K06482]
  ITGA4 (100067886): integrin alpha-4 isoform X1 [K06483]
  ITGA5 (100064655): integrin alpha-5 [K06484]
  ITGA6 (100064056): integrin alpha-6 isoform X1 [K06485]
  ITGAV (100068706): integrin alpha-V isoform X1 [K06487]
  ITGB3 (100009709): integrin beta-3 precursor [K06493]
  ITGB4 (100051679): integrin beta-4 isoform X1 [K06525]
  ITGA7 (100058756): integrin alpha-7 isoform X1 [K06583]
  ITGA8 (100056217): integrin alpha-8 [K06584]
  ITGA9 (100054374): integrin alpha-9 isoform X1 [K06585]
  ITGA10 (100065205): integrin alpha-10 isoform X4 [K06586]
  ITGA11 (100065211): integrin alpha-11 isoform X1 [K06587]
  ITGB5 (100070376): integrin beta-5 [K06588]
  ITGB6 (100051266): integrin beta-6 isoform X2 [K06589]
  ITGB7 (100063747): integrin beta-7 isoform X2 [K06590]
  ITGB8 (100053462): integrin beta-8 [K06591]
  PRKAA1 (100009710): 5'-AMP-activated protein kinase catalytic subunit alpha-1 [K07198; EC 2.7.11.31]
  PRKAA2 (100034159): 5'-AMP-activated protein kinase catalytic subunit alpha-2 [K07198; EC 2.7.11.31]
  PRKAB1 (100034094): 5'-AMP-activated protein kinase subunit beta-1 [K07199]
  PRKAB2 (100034095): 5'-AMP-activated protein kinase subunit beta-2 [K07199]
  PRKAG1 (100034096): 5'-AMP-activated protein kinase subunit gamma-1 [K07200]
  PRKAG2 (100034098): 5'-AMP-activated protein kinase subunit gamma-2 [K07200]
  PRKAG3 (100034099): 5'-AMP-activated protein kinase subunit gamma-3 [K07200]
  DES (100059397): desmin [K07610]
  TPM3 (100056751): tropomyosin alpha-3 chain isoform X12 [K09290]
  AGT (100065526): angiotensinogen [K09821]
  MYL2 (100147688): myosin regulatory light chain 2, ventricular/cardiac muscle isoform [K10351]
  DMD (100051515): dystrophin [K10366]
  TPM1 (100067330): tropomyosin alpha-1 chain isoform X1 [K10373]
  TPM2 (100055542): tropomyosin 2 [K10374]
  TPM4 (100147533): tropomyosin 4 [K10375]
  TNNI3 (100034065): troponin I, cardiac muscle [K12044]
  TNNT2 (100146343): troponin T, cardiac muscle [K12045]
  ACTC1 (100057678): actin, alpha cardiac muscle 1 [K12314]
  SGCD (100059936): delta-sarcoglycan [K12563]
  SGCG (100050428): gamma-sarcoglycan [K12564]
  SGCA (100056285): alpha-sarcoglycan [K12565]
  SGCB (100060566): beta-sarcoglycan [K12566]
  TTN (100053844): titin isoform X1 [K12567; EC 2.7.11.1]
  MYBPC3 (100057959): myosin-binding protein C, cardiac-type [K12568]
  EMD (100059369): emerin [K12569]
  LMNA (100057663): lamin [K12641]
  MYL3 (100054327): myosin light chain 3 [K12749]
  CAV3 (100058881): caveolin-3 [K12959]
  NOS1 (100051079): nitric oxide synthase, brain isoform X1 [K13240; EC 1.14.13.39]
  TGFB1 (100033900): transforming growth factor beta-1 precursor [K13375]
  TGFB2 (100050377): transforming growth factor beta-2 isoform X2 [K13376]
  111771316: transforming growth factor beta-2-like isoform X1 [K13376]
  TGFB3 (100051765): transforming growth factor beta-3 [K13377]
  EDN1 (100034060): endothelin-1 precursor [K16366]
  MYH6 (111767446): myosin heavy chain 6/7 [K17751]
  MYH7 (791234): myosin heavy chain 6/7 [K17751]
  SSPN (100068995): sarcospan [K22194]
  SNTA1 (100069074): alpha-syntrophin [K24063]
  SNTB1 (100066500): beta-syntrophin [K24064]
  SNTB2 (100066988): beta-syntrophin [K24064]
  DTNA (100052566): dystrobrevin alpha [K26998]
  SGCE (100051775): epsilon-sarcoglycan [K27061]
  SGCZ (100049909): zeta-sarcoglycan [K27062]
